Threonine biosynthesis in Mycoavidus cysteinexigens B1EB

Genome GCF_003966915.1 (Betaproteobacteria); 2 of 3 orthologous groups present.

- SrkA, Homoserine kinase (COG2334; EC 2.7.1.39): MCB1EB_RS04990 (WP_045362482.1, 322 aa)
- ThrC, Threonine synthase (COG0498; EC 4.2.3.1): MCB1EB_RS09605 (WP_045364815.1, 494 aa)
Not found in this genome: ThrB (COG0083)
